FAD biosynthesis in Goekera deserti

Class: Cofactor biosynthesis. Proteins placed by automatic annotation (unreviewed entries).

Sub-pathway: FAD from FMN
Step 1 of 1: FAD synthase (EC 2.7.7.2); riboflavin kinase (EC 2.7.1.26). Genes: G1H19_17800 (A0A7K3WHI0)
  FMN + ATP + H(+) = FAD + diphosphate [RHEA:17237]
  riboflavin + ATP = FMN + ADP + H(+) [RHEA:14357]
